A KEGG organism pathway
Organism: Azospira restricta (Prokaryotes > Bacteria > Betaproteobacteria > Azospira)
Genes are placed on KEGG's reference pathway by orthology. The organism may not use every step.

## Genes
- htpG (IWH25_15365): molecular chaperone HtpG [K04079]
- IWH25_00665: tRNA-Ile [K14230]
- IWH25_00750: tRNA-Met [K14230]
- IWH25_09325: tRNA-Met [K14230]
- dnaK (IWH25_16140): molecular chaperone DnaK [K04043]
- groL (IWH25_06650): chaperonin GroEL [K04077; EC 5.6.1.7]

Name of this pathway: Integrated stress response (ISR) signaling pathway - Azospira restricta
KEGG pathway ares04156
Class: Cellular Processes > Cell growth and death
